Organism: Nocardioides mangrovicus. Proteins placed by automatic annotation (unreviewed entries).

Member. Genes: D9V37_05475 (A0A3L8P6E5)
  a CDP-1,2-diacyl-sn-glycerol + 1D-myo-inositol 3-phosphate = a 1,2-diacyl-sn-glycero-3-phospho-(1D-myo-inositol-3-phosphate) + CMP + H(+) [RHEA:60504]
  1,2-di-(9Z-octadecenoyl)-sn-glycero-3-cytidine-5'-diphosphate + 1D-myo-inositol 3-phosphate = 1,2-di-(9Z-octadecenoyl)-sn-glycero-3-phospho-(1D-myo-inositol-3-phosphate) + CMP + H(+) [RHEA:61216]

Pathway: phosphatidylinositol phosphate biosynthesis (phospholipid metabolism) in Nocardioides mangrovicus.
